Triacylglycerol biosynthesis in Acinetobacter calcoaceticus

Class: Glycerolipid metabolism. Proteins placed by automatic annotation (unreviewed entries).

Member: diacylglycerol O-acyltransferase (EC 2.3.1.20). Genes: EC844_11560 (A0A4R1XPX9)
  an acyl-CoA + a 1,2-diacyl-sn-glycerol = a triacyl-sn-glycerol + CoA [RHEA:10868]
